Organism: Oceanobacillus profundus. Proteins placed by automatic annotation (unreviewed entries).

Other members. Genes: shc (D1B32_15880, A0A417YD88)

Pathway: hopanoid biosynthesis (secondary metabolite biosynthesis) in Oceanobacillus profundus.
